A KEGG organism pathway
Organism: Nostoc flagelliforme (Prokaryotes > Bacteria > Cyanobacteriota > Nostoc)
Projected from a reference pathway through KEGG orthologs, so not all of it need apply to this organism.

Reaction sequence 1:
Step 1: D-Glucose 1-phosphate => dTDP-glucose. dTTP + D-Glucose 1-phosphate <=> Diphosphate + dTDP-glucose (R02328, EC 2.7.7.24). Catalysed by glucose-1-phosphate thymidylyltransferase: COO91_01281, COO91_06402.
Step 2: dTDP-glucose => dTDP-4-oxo-6-deoxy-D-glucose. dTDP-glucose <=> dTDP-4-oxo-6-deoxy-D-glucose + H2O (R06513, EC 4.2.1.46). Catalysed by dTDP-glucose 4,6-dehydratase: COO91_04801.
Step 3: dTDP-4-oxo-6-deoxy-D-glucose <=> dTDP-4-dehydro-beta-L-rhamnose (R06514, EC 5.1.3.13). Catalysed by dTDP-4-dehydrorhamnose 3,5-epimerase: COO91_02149, COO91_06401.
Step 4: dTDP-4-dehydro-beta-L-rhamnose => dTDP-L-rhamnose. dTDP-L-rhamnose + NADP+ <=> dTDP-4-dehydro-beta-L-rhamnose + NADPH + H+ (R02777, EC 1.1.1.133). Catalysed by dTDP-4-dehydrorhamnose reductase: COO91_03925, COO91_06400, COO91_07512.

Reaction sequence 2:
Step 1: GDP-mannose => GDP-4-dehydro-6-deoxy-D-mannose. GDP-mannose <=> GDP-4-dehydro-6-deoxy-D-mannose + H2O (R00888, EC 4.2.1.47). Catalysed by GDPmannose 4,6-dehydratase: COO91_05644, COO91_06406, COO91_06735.
Step 2: GDP-4-dehydro-6-deoxy-D-mannose => GDP-L-fucose. GDP-L-fucose + NADP+ <=> GDP-4-dehydro-6-deoxy-D-mannose + NADPH + H+ (R05692, EC 1.1.1.271). Catalysed by GDP-L-fucose synthase: COO91_06734.

Reaction sequence 3 (genes listed for only part of it):
Step 1: UDP-N-acetyl-alpha-D-glucosamine => UDP-N-acetyl-2-amino-2-deoxy-D-glucuronate. UDP-N-acetyl-alpha-D-glucosamine + 2 NAD+ + H2O <=> UDP-N-acetyl-2-amino-2-deoxy-D-glucuronate + 2 NADH + 2 H+ (R00421, EC 1.1.1.136). Catalysed by UDP-N-acetyl-D-glucosamine/UDP-N-acetyl-D-galactosamine dehydrogenase: COO91_02036.
Step 2: UDP-N-acetyl-2-amino-2-deoxy-D-glucuronate <=> UDP-N-acetyl-D-galactosaminuronic acid. Reaction R08706. No gene is listed for this step.
Step 3: From the substrate of step 1: UDP-N-acetyl-alpha-D-glucosamine => UDP-N-acetyl-D-galactosamine. Reaction R00418. No gene is listed for this step.
Step 4: UDP-N-acetyl-D-galactosamine => UDP-N-acetyl-D-galactosaminuronic acid. UDP-N-acetyl-D-galactosamine + 2 NAD+ + H2O <=> UDP-N-acetyl-D-galactosaminuronic acid + 2 NADH + 2 H+ (R06894, EC 1.1.1.-). Catalysed by UDP-N-acetyl-D-glucosamine/UDP-N-acetyl-D-galactosamine dehydrogenase: COO91_02036.

Further reactions:
- UDP-glucose => UDP-glucuronate. UDP-glucose + H2O + 2 NAD+ <=> UDP-glucuronate + 2 NADH + 2 H+ (R00286, EC 1.1.1.22). Catalysed by UDPglucose 6-dehydrogenase: COO91_02665.
- D-glycero-beta-D-manno-Heptose 1,7-bisphosphate => D-glycero-beta-D-manno-Heptose 1-phosphate. D-glycero-beta-D-manno-Heptose 1,7-bisphosphate + H2O <=> D-glycero-beta-D-manno-Heptose 1-phosphate + Orthophosphate (R05647, EC 3.1.3.82). Catalysed by D-glycero-D-manno-heptose 1,7-bisphosphate phosphatase: COO91_06044.
- D-Glucose 1-phosphate <=> CDP-glucose. CTP + D-Glucose 1-phosphate <=> Diphosphate + CDP-glucose (R00956, EC 2.7.7.33). Catalysed by glucose-1-phosphate cytidylyltransferase: COO91_02156.
- D-glycero-alpha-D-manno-Heptose 1,7-bisphosphate => D-glycero-alpha-D-manno-Heptose 1-phosphate. D-glycero-alpha-D-manno-Heptose 1,7-bisphosphate + H2O <=> D-glycero-alpha-D-manno-Heptose 1-phosphate + Orthophosphate (R09771, EC 3.1.3.83). Catalysed by D-glycero-D-manno-heptose 1,7-bisphosphate phosphatase: COO91_06044.
- UDP-N-acetyl-alpha-D-glucosamine <=> UDP-N-acetyl-D-mannosamine (R00420, EC 5.1.3.14). Catalysed by UDP-N-acetylglucosamine 2-epimerase (non-hydrolysing): COO91_00393.
- D-Mannose 1-phosphate <=> GDP-mannose. GTP + D-Mannose 1-phosphate <=> Diphosphate + GDP-mannose (R00885, EC 2.7.7.13). Catalysed by mannose-1-phosphate guanylyltransferase: COO91_07228; mannose-1-phosphate guanylyltransferase: COO91_01564; mannose-1-phosphate guanylyltransferase / phosphomannomutase: COO91_06760.
- D-Glucose 1-phosphate <=> UDP-glucose. UTP + D-Glucose 1-phosphate <=> Diphosphate + UDP-glucose (R00289, EC 2.7.7.9). Catalysed by UTP--glucose-1-phosphate uridylyltransferase: COO91_06931.
- N-Acetyl-alpha-D-glucosamine 1-phosphate => UDP-N-acetyl-alpha-D-glucosamine. UTP + N-Acetyl-alpha-D-glucosamine 1-phosphate <=> Diphosphate + UDP-N-acetyl-alpha-D-glucosamine (R00416, EC 2.7.7.23). Catalysed by bifunctional UDP-N-acetylglucosamine pyrophosphorylase / glucosamine-1-phosphate N-acetyltransferase: COO91_02281.

The pathway described above: O-Antigen nucleotide sugar biosynthesis - Nostoc flagelliforme
KEGG pathway nfl00541
Class: Metabolism > Glycan biosynthesis and metabolism

Modules complete in this genome:
- dTDP-L-Rha biosynthesis, Glc-1P => dTDP-L-Rha (M00793)
- GDP-L-Fuc biosynthesis, GDP-Man => GDP-L-Fuc (M01016)
